Branched-chain amino acid catabolism

Organism: Sus scrofa
Source: Reactome R-SSC-70895; GO: branched-chain amino acid catabolic process (GO:0009083)

Inferred computationally, by protein orthology, from the curated human pathway; names of forms and residue numbers follow that pathway's proteins.

References, PMID: 30485760

Parent pathway: Amino acid and derivative metabolism
Child pathways:
- BCKDH synthesizes BCAA-CoA from KIC, KMVA, KIV

Steps, following the curated links (steps without a link are placed after those that make their inputs):

Reaction 1: isobutyryl-CoA + FAD => methacrylyl-CoA + FADH2
Reaction: H+ + ISB-CoA + FAD -> MACR-CoA + FADH2
Takes place in: mitochondrial matrix
Enzyme or catalyst: ACAD8 tetramer, acyl-CoA dehydrogenase activity (EC 1.3.99.3)
Where:
  ISB-CoA = isobutyryl-CoA(4-)
  MACR-CoA = methacrylyl-CoA(4-)
  ACAD8 tetramer = complex of 4 ACAD8, 4 FAD
References, PMID: 12359132, 14752098, 9889013
Follows, from another pathway: DBT transfers BCAA to CoA (in BCKDH synthesizes BCAA-CoA from KIC, KMVA, KIV)
Next: step 2

Reaction 2: ECHS1 hydrates methacrylyl-CoA
Reaction: MACR-CoA + H2O -> bHIB-CoA
Takes place in: mitochondrial matrix
Enzyme or catalyst: ECHS1 hexamer, enoyl-CoA hydratase activity (active unit: ECHS1) (EC 4.2.1.17)
Where:
  bHIB-CoA = (S)-3-hydroxyisobutyryl-CoA(4-)
  ECHS1 hexamer = complex of 6 ECHS1
References, PMID: 26251176
Next: step 3

Reaction 3: beta-hydroxyisobutyryl-CoA + H2O => beta-hydroxyisobutyrate + CoA
Reaction: bHIB-CoA + H2O -> CoA + H+ + bHIBA
Takes place in: mitochondrial matrix
Enzyme or catalyst: HIBCH, 3-hydroxyisobutyryl-CoA hydrolase activity (EC 3.1.2.4)
Where:
  CoA = coenzyme A(4-)
  bHIBA = (S)-3-hydroxyisobutyrate
References, PMID: 8824301
Next: step 4

Reaction 4: beta-hydroxyisobutyrate + NAD+ <=> methylmalonyl semialdehyde + NADH + H+
Reaction: NAD + bHIBA -> 2M3OPROA + NADH + H+
Takes place in: mitochondrial matrix
Enzyme or catalyst: HIBADH tetramer, 3-hydroxyisobutyrate dehydrogenase activity (EC 1.1.1.31)
Where:
  2M3OPROA = (S)-methylmalonate semialdehyde
  HIBADH tetramer = complex of 4 HIBADH
References, PMID: 13416257
Next: step 5

Reaction 5: methylmalonate semialdehyde + NAD+ + CoA + H2O => propionyl-CoA + HCO3- + NADH + H+
Reaction: NAD + CoA + 2M3OPROA + H2O -> NADH + PROP-CoA + H+ + HCO3-
Takes place in: mitochondrial matrix
Enzyme or catalyst: ALDH6A1, methylmalonate-semialdehyde dehydrogenase (acylating, NAD+) activity (EC 1.2.1.27)
Where:
  PROP-CoA = propionyl-CoA(4-)
  HCO3- = hydrogencarbonate
References, PMID: 10947204, 1527093

Reaction 6: methylmalonyl semialdehyde + NADH + H+ <=> beta-hydroxyisobutyrate + NAD+
Reaction: 2M3OPROA + NADH + H+ -> NAD + bHIBA
Takes place in: mitochondrial matrix
Enzyme or catalyst: HIBADH tetramer, 3-hydroxyisobutyrate dehydrogenase activity (EC 1.1.1.31)
References, PMID: 13416257

Reaction 7: isovaleryl-CoA + FAD => beta-methylcrotonyl-CoA + FADH2
Reaction: ISV-CoA + H+ + FAD -> bMC-CoA + FADH2
Takes place in: mitochondrial matrix
Enzyme or catalyst: IVD tetramer, 3-methylbutanoyl-CoA dehydrogenase activity (EC 1.3.8.4)
Where:
  ISV-CoA = isovaleryl-CoA(4-)
  bMC-CoA = 3-methylbut-2-enoyl-CoA(4-)
  IVD tetramer = complex of 4 IVD, 4 FAD
References, PMID: 6928646, 3597357, 9214289
Follows, from another pathway: DBT transfers BCAA to CoA (in BCKDH synthesizes BCAA-CoA from KIC, KMVA, KIV)
Next: step 8

Reaction 8: beta-methylcrotonyl-CoA + ATP + HCO3- <=> beta-methylglutaconyl-CoA + ADP + orthophosphate + H2O (MCCA)
Reaction: bMC-CoA + ATP + HCO3- -> bMG-CoA + H+ + ADP + Pi
Takes place in: mitochondrial matrix
Enzyme or catalyst: 6x(Btn-MCCC1:MCCC2), methylcrotonoyl-CoA carboxylase activity (EC 6.4.1.4)
Where:
  bMG-CoA = trans-3-methylglutaconyl-CoA(5-)
  6x(Btn-MCCC1:MCCC2) = complex of 6 MCCC2, 6 Btn-MCCC1 homologue I3LMN2
  Btn-MCCC1 homologue I3LMN2: with N6-biotinyl-L-lysine at 681
References, PMID: 7356336, 16023992, 11181649, 11406611
Next: step 10

Reaction 9: beta-methylglutaconyl-CoA + ADP + orthophosphate <=> beta-methylcrotonyl-CoA + ATP + HCO3- (MCCA)
Reaction: bMG-CoA + H+ + ADP + Pi -> bMC-CoA + ATP + HCO3-
Takes place in: mitochondrial matrix
Enzyme or catalyst: 6x(Btn-MCCC1:MCCC2), methylcrotonoyl-CoA carboxylase activity (EC 6.4.1.4)
References, PMID: 11181649, 11406611

Reaction 10: 3-methyl-(2E)-glutaconyl-CoA + H2O => (3S)-hydroxy-3-methylglutaryl-CoA
Reaction: bMG-CoA + H2O -> HMG-CoA
Takes place in: mitochondrial matrix
Enzyme or catalyst: AUH hexamer, methylglutaconyl-CoA hydratase activity (EC 4.2.1.18)
Where:
  HMG-CoA = (3S)-3-hydroxy-3-methylglutaryl-CoA(5-)
  AUH hexamer = complex of 6 AUH
References, PMID: 12434311, 3082934, 11738050

Reaction 11: alpha-methyl-beta-hydroxybutyryl-CoA + NAD+ <=> alpha-methylacetoacetyl-CoA + NADH + H+
Reaction: NAD + aMbHBUT-CoA -> NADH + H+ + 2MACA-CoA
Takes place in: mitochondrial matrix
Enzyme or catalyst: HSD17B10 tetramer, (3S)-3-hydroxyacyl-CoA dehydrogenase (NAD+) activity (EC 1.1.1.35)
Where:
  aMbHBUT-CoA = (2S,3S)-3-hydroxy-2-methylbutanoyl-CoA(4-)
  2MACA-CoA = 2-methylacetoacetyl-CoA(4-)
  HSD17B10 tetramer = complex of 4 HSD17B10
References, PMID: 15342248, 12696021
Next: step 13

Reaction 12: alpha-methylacetoacetyl-CoA + NADH + H+ <=> alpha-methyl-beta-hydroxybutyryl-CoA + NAD+
Reaction: NADH + H+ + 2MACA-CoA -> NAD + aMbHBUT-CoA
Takes place in: mitochondrial matrix
Enzyme or catalyst: HSD17B10 tetramer, (3S)-3-hydroxyacyl-CoA dehydrogenase (NAD+) activity (EC 1.1.1.35)
References, PMID: 15342248, 12696021

Reaction 13: 2-methyl-3-oxobutanoyl-CoA + CoA => acetyl-CoA + propanoyl-CoA
Reaction: CoA + 2MACA-CoA -> PROP-CoA + Ac-CoA
Takes place in: mitochondrial matrix
Enzyme or catalyst: ACAT1 tetramer, acetyl-CoA C-acetyltransferase activity (EC 2.3.1.9)
Where:
  Ac-CoA = acetyl-CoA(4-)
  ACAT1 tetramer = complex of 4 ACAT1(35-427)
References, PMID: 17371050
Leads on, in another pathway, to: CS acetylates OA to citrate (in Citric acid cycle (TCA cycle))

Reaction 14: BCKDK phosphorylates BCKDH
Reaction: BCKDH + 2 ATP -> p-BCKDH + H+ + 2 ADP
Takes place in: mitochondrial matrix
Enzyme or catalyst: BCKDK dimer, protein kinase activity
Where:
  BCKDH = complex of 24 Lipo-K105-DBT, 6 DLD dimer:2xFAD, 12 BCKDHA:BCKDHB tetramer
  Lipo-K105-DBT: with N6-lipoyl-L-lysine at 105
  DLD dimer:2xFAD = complex of 2 DLD, 2 FAD
  BCKDHA:BCKDHB tetramer = complex of 4 K+, 2 BCKDHB, 2 BCKDHA, 2 TDP
  TDP = thiamine(1+) diphosphate(3-)
  p-BCKDH = complex of 24 Lipo-K105-DBT, 12 BCKDHA:p-BCKDHB tetramer, 6 DLD dimer:2xFAD
  BCKDHA:p-BCKDHB tetramer = complex of 2 phospho-BCKDHB, 2 BCKDHA, 2 TDP
  phospho-BCKDHB: with O-phospho-L-serine at 342
  BCKDK dimer = complex of 2 BCKDK
References, PMID: 15576032, 24449431, 15166214, 22956686

Reaction 15: PPM1K dephosphorylates p-BCKDH
Reaction: p-BCKDH + 2 H2O -> BCKDH + 2 Pi
Takes place in: mitochondrial matrix
Enzyme or catalyst: PPM1K:Mn2+, [3-methyl-2-oxobutanoate dehydrogenase (lipoamide)]-phosphatase activity (EC 3.1.3.52)
Where:
  PPM1K:Mn2+ = complex of Mn2+, PPM1K
References, PMID: 22291014
Leads on, in another pathway, to: DBT transfers BCAA to CoA (in BCKDH synthesizes BCAA-CoA from KIC, KMVA, KIV); DLD dimer dehydrogenates dihydrolipoyl (in BCKDH synthesizes BCAA-CoA from KIC, KMVA, KIV); BCKDHA:BCKDHB tetramer decarboxylates KIC, KMVA, KIV (in BCKDH synthesizes BCAA-CoA from KIC, KMVA, KIV)

Reaction 16: 2-oxoglutarate + L-valine => 3-methyl-2-oxobutanoate + L-glutamate
Reaction: Leu, Ile, Val + 2OG -> L-Glu + KIC,KMVA,KIV
Takes place in: cytosol
Enzyme or catalyst: BCAT1 dimer, branched-chain-amino-acid:2-oxoglutarate transaminase activity (EC 2.6.1.42)
Where:
  Leu, Ile, Val = any of L-Leu, L-Ile, L-Val
  L-Leu = L-leucine zwitterion
  L-Ile = L-isoleucine zwitterion
  L-Val = L-valine zwitterion
  2OG = 2-oxoglutarate(2-)
  L-Glu = L-glutamate(1-)
  KIC,KMVA,KIV = any of KIC, KMVA, KIV
  KIC = 4-methyl-2-oxopentanoate
  KMVA = (S)-3-methyl-2-oxovalerate
  KIV = 3-methyl-2-oxobutanoate
  BCAT1 dimer = complex of 2 PXLP-BCAT1
  PXLP-BCAT1: with N6-pyridoxal phosphate-L-lysine at 222
References, PMID: 16141215
Leads on, in another pathway, to: BCKDHA:BCKDHB tetramer decarboxylates KIC, KMVA, KIV (in BCKDH synthesizes BCAA-CoA from KIC, KMVA, KIV); L-Glutamate loading of synaptic vesicle (in Glutamate Neurotransmitter Release Cycle)

Reaction 17: leu, ile, or val + alpha-ketoglutarate <=> a-ketoisocaproate, a-keto-b-methylvalerate, or a-ketoisovalerate + glutamate [BCAT2]
Reaction: Leu, Ile, Val + 2OG -> L-Glu + BCAAs
Takes place in: mitochondrial matrix
Enzyme or catalyst: BCAT2 dimer, branched-chain-amino-acid:2-oxoglutarate transaminase activity (EC 2.6.1.42)
Where:
  BCAAs = any of KIC, KMVA, KIV
  BCAT2 dimer = complex of 2 PXLP-BCAT2
  PXLP-BCAT2: with N6-pyridoxal phosphate-L-lysine at 229
References, PMID: 9165094, 12269802, 11264579
Leads on, in another pathway, to: BCKDHA:BCKDHB tetramer decarboxylates KIC, KMVA, KIV (in BCKDH synthesizes BCAA-CoA from KIC, KMVA, KIV)

Reaction 18: a-ketoisocaproate, a-keto-b-methylvalerate, or a-ketoisovalerate + glutamate <=> leu, ile, or val + alpha-ketoglutarate [BCAT2]
Reaction: L-Glu + BCAAs -> Leu, Ile, Val + 2OG
Takes place in: mitochondrial matrix
Enzyme or catalyst: BCAT2 dimer, branched-chain-amino-acid:2-oxoglutarate transaminase activity (EC 2.6.1.42)
References, PMID: 9165094, 12269802, 11264579

Reaction 19: a-ketoisocaproate, a-keto-b-methylvalerate, or a-ketoisovalerate + glutamate <=> leu, ile, or val + alpha-ketoglutarate [BCAT1]
Reaction: L-Glu + KIC,KMVA,KIV -> Leu, Ile, Val + 2OG
Takes place in: cytosol
Enzyme or catalyst: BCAT1 dimer, branched-chain-amino-acid:2-oxoglutarate transaminase activity (EC 2.6.1.42)
References, PMID: 16141215

Reaction 20: alpha-methylbutyryl-CoA + FAD => tiglyl-CoA + FADH2
Reaction: H+ + FAD + 2MBUT-CoA -> tiglyl-CoA + FADH2
Takes place in: mitochondrial matrix
Enzyme or catalyst: ACADSB tetramer, acyl-CoA dehydrogenase activity (EC 1.3.99.3)
Where:
  2MBUT-CoA = (R)-2-methylbutanoyl-CoA(4-)
  tiglyl-CoA = 2-methylcrotonoyl-CoA(4-)
  ACADSB tetramer = complex of 4 FAD, 4 ACADSB(52-432)
References, PMID: 11013134, 10832746
Follows, from another pathway: DBT transfers BCAA to CoA (in BCKDH synthesizes BCAA-CoA from KIC, KMVA, KIV)

Reaction 21: GLYAT transfers ISB to glycine
Reaction: ISB-CoA + Gly -> CoA + ISB-Gly + H+
Takes place in: mitochondrial matrix
Enzyme or catalyst: GLYAT, glycine N-acyltransferase activity (EC 2.3.1.13)
Where:
  Gly = glycine zwitterion
  ISB-Gly = N-isobutyrylglycinate
References, PMID: 3707752
Follows, from another pathway: DBT transfers BCAA to CoA (in BCKDH synthesizes BCAA-CoA from KIC, KMVA, KIV)

Reaction 22: CRAT transfers ISB to CAR
Reaction: CAR + ISB-CoA -> CoA + ISB-CAR
Takes place in: mitochondrial matrix
Enzyme or catalyst: CRAT [mitochondrial inner membrane], carnitine O-acyltransferase activity (EC 2.3.1)
Where:
  CAR = (R)-carnitine
  ISB-CAR = O-isobutyryl-L-carnitine
References, PMID: 23485643
Follows, from another pathway: DBT transfers BCAA to CoA (in BCKDH synthesizes BCAA-CoA from KIC, KMVA, KIV)

Participating genes (sub-pathways included) (22): ACAD8, ACADSB, ACAT1, ALDH6A1, AUH, BCAT1, BCAT2, BCKDHA, BCKDHB, BCKDK, CRAT, DBT, DLD, ECHS1, GLYAT, HIBADH, HIBCH, HSD17B10, I3LMN2, IVD, MCCC2, PPM1K